Nitrogen metabolism - Sinorhizobium meliloti GR4
KEGG pathway smeg00910
Organism: Sinorhizobium meliloti GR4 (Prokaryotes > Bacteria > Alphaproteobacteria > Sinorhizobium)
Derived from the reference map by orthology, which does not show that the pathway is active here.
Class: Metabolism > Energy metabolism

The biological process of the nitrogen cycle is a complex interplay among many microorganisms catalyzing different reactions, where nitrogen is found in various oxidation states ranging from +5 in nitrate to -3 in ammonia. The core nitrogen cycle involves four reduction pathways and two oxidation pathways. Nitrogen fixation is the process of reducing atmospheric molecular nitrogen to ammonia, a biologically useful reduced form incorporated into amino acids and other vital compounds. The ability of fixing atmospheric nitrogen by the nitrogenase enzyme complex is present in restricted prokaryotes (diazotrophs). The other reduction pathways are assimilatory nitrate reduction and dissimilatory nitrate reduction both for conversion to ammonia, and denitrification. Denitrification is a respiration in which nitrate or nitrite is reduced as a terminal electron acceptor under low oxygen or anoxic conditions, producing gaseous nitrogen compounds (N2, NO and N2O) to the atmosphere. The two oxidation pathways are nitrification and anaerobic ammonium oxidation (anammox). Nitrification is the oxidation of ammonia (NH3) with oxygen into nitrite followed by the oxidation of nitrite into nitrate. The first step is performed by ammonia-oxidizing microorganisms (e.g., Nitrosomonas and Nitrosococcus) and the second step by nitrite-oxidizing microorganisms (e.g., Nitrobacter). Anammox is a biochemical process of oxidizing ammonium (NH4+) into dinitrogen gas (N2) using nitrite as an electron acceptor. It occurs in the anammoxosome, a membrane bound compartment inside the cytoplasm, of anammox bacteria (e.g., Planctomycetes).

Denitrification, nitrate => nitrogen (module M00529, complete in this genome):
1) Nitrate <=> Nitrite. Nitrite + Acceptor + H2O <=> Nitrate + Reduced acceptor (R00798, EC 1.7.99.-). Catalysed by assimilatory nitrate reductase catalytic subunit: C770_GR4pD0478; nitrate reductase (cytochrome): C770_GR4pC0720; nitrate reductase (cytochrome), electron transfer subunit: C770_GR4pC0721.
  Alternative to step 1: Nitrate => Nitrite. 2 Ferrocytochrome + Nitrate <=> 2 Ferricytochrome + Nitrite + H2O (R03071, EC 1.9.6.1). Catalysed by nitrate reductase (cytochrome): C770_GR4pC0720.
2) Nitrite => Nitric oxide. Nitric oxide + H2O + Ferricytochrome c <=> Nitrite + Ferrocytochrome c + H+ (R00783, EC 1.7.2.1). Catalysed by nitrite reductase (NO-forming): C770_GR4pC0713. Alternatively: Nitric oxide + H2O + Oxidized azurin <=> Nitrite + Reduced azurin + H+ (R00785, EC 1.7.2.1). Catalysed by nitrite reductase (NO-forming): C770_GR4pC0713.
3) Nitric oxide => Nitrous oxide. 2 Nitric oxide + 2 Ferrocytochrome c + 2 H+ <=> Nitrous oxide + 2 Ferricytochrome c + H2O (R00294, EC 1.7.2.5). Catalysed by nitric oxide reductase subunit C: C770_GR4pC0698; nitric oxide reductase subunit B: C770_GR4pC0699.
4) Nitrous oxide => Nitrogen. Nitrogen + 2 Ferricytochrome c + H2O <=> Nitrous oxide + 2 Ferrocytochrome c + 2 H+ (R02804, EC 1.7.2.4). Catalysed by nitrous-oxide reductase: C770_GR4pC0751.

Assimilatory nitrate reduction, nitrate => ammonia (module M00531, complete in this genome):
1) Nitrate <=> Nitrite. Reaction R00798 (C770_GR4pD0478, C770_GR4pC0720, C770_GR4pC0721), as in step 1 of module M00529.
2) Nitrite => Ammonia. Ammonia + 3 NAD+ + 2 H2O <=> Nitrite + 3 NADH + 3 H+ (R00787, EC 1.7.1.4). Catalysed by nitrite reductase [NAD(P)H] small subunit: C770_GR4pD0479; nitrite reductase [NAD(P)H] large subunit: C770_GR4pD0480. Alternatively: Ammonia + 3 NADP+ + 2 H2O <=> Nitrite + 3 NADPH + 3 H+ (R00789, EC 1.7.1.4). Catalysed by nitrite reductase [NAD(P)H] small subunit: C770_GR4pD0479; nitrite reductase [NAD(P)H] large subunit: C770_GR4pD0480.

Further reactions:
  Nitrogen => Ammonia. 16 ATP + Nitrogen + 8 Reduced ferredoxin + 8 H+ + 16 H2O <=> 16 Orthophosphate + 16 ADP + 8 Oxidized ferredoxin + 2 Ammonia + Hydrogen (R05185, EC 1.18.6.1). Catalysed by nitrogenase molybdenum-iron protein alpha chain: C770_GR4pC1038; nitrogenase iron protein NifH: C770_GR4pC1039; nitrogenase molybdenum-iron protein beta chain: C770_GR4pC1037.
  Carbamoyl phosphate => Carbamate. ATP + Carbamate <=> ADP + Carbamoyl phosphate (R01395, EC 2.7.2.2). Catalysed by carbamate kinase: C770_GR4pC1120.
  Ammonia => L-Glutamine. ATP + L-Glutamate + Ammonia <=> ADP + Orthophosphate + L-Glutamine (R00253, EC 6.3.1.2). Catalysed by glutamine synthetase: C770_GR4Chr0097, C770_GR4Chr0694, C770_GR4Chr1679, C770_GR4Chr2270, C770_GR4Chr2608, C770_GR4Chr2681, C770_GR4pD0179.
  L-Glutamate <=> Ammonia. L-Glutamate + NAD+ + H2O <=> 2-Oxoglutarate + Ammonia + NADH + H+ (R00243, EC 1.4.1.2). Catalysed by glutamate dehydrogenase: C770_GR4Chr3411.
  L-Glutamate <=> Ammonia. L-Glutamate + NADP+ + H2O <=> 2-Oxoglutarate + Ammonia + NADPH + H+ (R00248, EC 1.4.1.13, 1.4.1.4). Catalysed by glutamate dehydrogenase (NADP+): C770_GR4pC1309; glutamate synthase (NADPH) large chain: C770_GR4Chr2938; glutamate synthase (NADPH) small chain: C770_GR4Chr2937.
  L-Glutamine => L-Glutamate. 2 L-Glutamate + NADP+ <=> L-Glutamine + 2-Oxoglutarate + NADPH + H+ (R00114, EC 1.4.1.13). Catalysed by glutamate synthase (NADPH) large chain: C770_GR4Chr2938; glutamate synthase (NADPH) small chain: C770_GR4Chr2937.
  CO2 => HCO3-. HCO3- + H+ <=> CO2 + H2O (R10092, EC 4.2.1.1). Catalysed by carbonic anhydrase: C770_GR4Chr3409; carbonic anhydrase: C770_GR4pB082, C770_GR4pC1420.
  2-Nitropropane => Nitrite. Ethylnitronate + Oxygen + Reduced FMN <=> Acetaldehyde + Nitrite + FMN + H2O (R00025, EC 1.13.12.16). Catalysed by nitronate monooxygenase: C770_GR4Chr0502.

Other genes on the map:
  C770_GR4pD1175: Nitrate/nitrite transporter [K02575]
  C770_GR4pC1212: ABC-type nitrate/sulfonate/bicarbonate transport systems, periplasmic component [K15576]
  C770_GR4pC1213: nitrate ABC transporter, permease protein [K15577]
  C770_GR4pC1214: nitrate transport ATP-binding subunits C and D [K15578; EC 7.3.2.4]

Compounds on the reference map, across all species:
Oxygen; CO2; Ammonia; L-Glutamate; Formate; L-Glutamine; Nitrite; Carbamoyl phosphate; Hydroxylamine; Nitrate; HCO3-; Formamide; Nitric oxide; Nitrogen; Nitrile; Nitrous oxide; Cyanate; Carbamate; Hydrazine; Nitroalkane

Modules complete in this genome:
  Denitrification, nitrate => nitrogen (M00529)
  Assimilatory nitrate reduction, nitrate => ammonia (M00531)
  Nitrogen fixation, nitrogen => ammonia (M00175)

Related pathways:
  Arginine biosynthesis; Alanine, aspartate and glutamate metabolism; Cyanoamino acid metabolism; Glyoxylate and dicarboxylate metabolism; Methane metabolism
